Organism: Macaca mulatta

Ligands in cell-cell communication lists:
- S100A8: listed by ConnectomeDB2025; inferred from the human pair; PMID 27312849
- S100A9: listed by ConnectomeDB2025; inferred from the human pair; PMID 27312849

Receptor: CD68